Glycolysis in Alkalilimnicola ehrlichii

Class: Carbohydrate degradation. Proteins placed by automatic annotation (unreviewed entries).

Sub-pathway: D-glyceraldehyde 3-phosphate and glycerone phosphate from D-glucose
Step 3 of 4: diphosphate--fructose-6-phosphate 1-phosphotransferase (EC 2.7.1.90). Genes: pfp (CAL65_00155, A0A3E0X0X7)
  beta-D-fructose 6-phosphate + diphosphate = beta-D-fructose 1,6-bisphosphate + phosphate + H(+) [RHEA:13613]
Step 3 of 4: 6-phosphofructokinase (EC 2.7.1.11). Genes: pfkA (CAL65_08810, A0A3E0WX51)
  beta-D-fructose 6-phosphate + ATP = beta-D-fructose 1,6-bisphosphate + ADP + H(+) [RHEA:16109]

Sub-pathway: D-glyceraldehyde 3-phosphate from glycerone phosphate
Step 1 of 1: triose-phosphate isomerase (EC 5.3.1.1). Genes: tpiA (CAL65_07240, A0A3E0X1T5)
  D-glyceraldehyde 3-phosphate = dihydroxyacetone phosphate [RHEA:18585]

Sub-pathway: pyruvate from D-glyceraldehyde 3-phosphate
Step 2 of 5: phosphoglycerate kinase (EC 2.7.2.3). Genes: pgk (CAL65_01610, A0A3E0X1L2)
  (2R)-3-phosphoglycerate + ATP = (2R)-3-phospho-glyceroyl phosphate + ADP [RHEA:14801]
Step 3 of 5: phosphoglycerate mutase (2,3-diphosphoglycerate-dependent) (EC 5.4.2.11); phosphoglycerate mutase (2,3-diphosphoglycerate-independent) (EC 5.4.2.12). Genes: gpmA (CAL65_16640, A0A3E0WMX4)
  (2R)-2-phosphoglycerate = (2R)-3-phosphoglycerate [RHEA:15901]
Step 4 of 5: phosphopyruvate hydratase (EC 4.2.1.11). Genes: eno (CAL65_14280, A0A3E0WPE7)
  (2R)-2-phosphoglycerate = phosphoenolpyruvate + H2O [RHEA:10164]
Step 5 of 5: pyruvate kinase (EC 2.7.1.40). Genes: CAL65_01605 (A0A3E0X3T2)
  pyruvate + ATP = phosphoenolpyruvate + ADP + H(+) [RHEA:18157]
